# Protein export - Microbulbifer sp. THAF38
KEGG pathway mict03060
Organism: Microbulbifer sp. THAF38 (Prokaryotes > Bacteria > other Gammaproteobacteria > Microbulbifer)
Derived from the reference map by orthology, which does not show that the pathway is active here.
Class: Genetic Information Processing > Folding, sorting and degradation

[Genes]
FIU95_02480: preprotein translocase subunit SecY [K03076]
FIU95_02310: preprotein translocase subunit SecE [K03073]
secG (FIU95_16985): Protein-export membrane protein SecG [K03075]
FIU95_05345: preprotein translocase subunit SecD [K03072]
FIU95_05350: preprotein translocase subunit SecF [K03074]
FIU95_09105: preprotein translocase subunit YajC [K03210]
yidC (FIU95_21065): Membrane protein insertase YidC [K03217]
FIU95_15525: preprotein translocase subunit SecA [K03070; EC 7.4.2.8]
secB (FIU95_20100): Protein-export protein SecB [K03071]
ffh (FIU95_06405): Signal recognition particle protein [K03106; EC 3.6.5.4]
ffs (FIU95_05695): Bacterial small signal recognition particle RNA [K01983]
ffs (FIU95_05700): Bacterial large signal recognition particle RNA [K01983]
ftsY (FIU95_20570): Signal recognition particle receptor FtsY [K03110]
tatA1 (FIU95_10250): Sec-independent protein translocase protein TatA [K03116]
tatA2 (FIU95_20385): Sec-independent protein translocase protein TatA [K03116]
tatB (FIU95_20380): Sec-independent protein translocase protein TatB [K03117]
tatC (FIU95_20375): Sec-independent protein translocase protein TatC [K03118]
lepB1 (FIU95_06700): Signal peptidase I [K03100; EC 3.4.21.89]
lepB2 (FIU95_18085): Signal peptidase I [K03100; EC 3.4.21.89]
lspA (FIU95_02665): Lipoprotein signal peptidase [K03101; EC 3.4.23.36]
